Tricarboxylic acid cycle in Eubacterium aggregans

Class: Carbohydrate metabolism. Proteins placed by automatic annotation (unreviewed entries).

Sub-pathway: isocitrate from oxaloacetate
Step 1 of 2: citrate synthase (unknown stereospecificity) (EC 2.3.3.16); citrate (Si)-synthase (EC 2.3.3.1). Genes: SAMN04515656_10111 (A0A1H3WRD5), SAMN04515656_102123 (A0A1H3XM08)
  oxaloacetate + acetyl-CoA + H2O = citrate + CoA + H(+) [RHEA:16845]

Not placed at a step:
Other members. Genes: SAMN04515656_101122 (A0A1H3WXU3)
